CHD6, CHD7, CHD8, CHD9 subfamily

Organism: Bos taurus
Source: Reactome R-BTA-9943962

Inferred computationally, by protein orthology, from the curated human pathway; names of forms and residue numbers follow that pathway's proteins.

Evidence (PubMed): 28096241, 10021337, 17350655, 28533432, 17603073, 34725129, 1346755, 16949368

Part of: CHD chromatin remodelers

Steps (the source gives no order):

Reaction 1: CHD6-9-dependent ATP hydrolysis
Reaction: ATP + H2O + chromatin -> H+ + chromatin + Pi + ADP
Compartment: nucleoplasm
Catalyst: CHD6,CHD7,CHD8,(CHD9), ATP hydrolysis activity (EC 3.6.1.3)
Where:
  chromatin = complex of Ghost homologue of dsDNA, Nucleosome
  Nucleosome = complex of 2 H4_BOVIN (H4C3), 2 Histone H3, 2 Histone H2B, 2 Histone H2A
  Histone H3 = any of HIST3H3 (LOC107131750), HIST2H3A (LOC115945173), H3-3B (H3-3A)
  Histone H2B = any of A0A452DJK3, HIST3H2BB homologue H2BC26, H2B1_BOVIN, Homologues of HIST1H2BL, HIST1H2BN homologue H2AC12, HIST1H2BB, HIST1H2BH homologue F2Z4E8, HIST1H2BO homologue G3MXG1, HIST2H2BE homologue E1BHL3, A0A3Q1MEU7
  Homologues of HIST1H2BL = any of HIST1H2BL homologue E1B7N8, HIST1H2BL homologue E1B896, HIST1H2BL homologue E1B975, HIST1H2BL homologue E1BAA6, HIST1H2BL homologue E1BDE9, HIST1H2BL homologue E1BL10, HIST1H2BL homologue E1BL49, HIST1H2BL homologue E1BM22, HIST1H2BL homologue E1BPK0, HIST1H2BL homologue F1MJU1, HIST1H2BL homologue F1N6G1, HIST1H2BL homologue G3MWH4, HIST1H2BL homologue G3MXG7, HIST1H2BL homologue G3MXL0, HIST1H2BL homologue G3MXT2, HIST1H2BL homologue G3MYB1, HIST1H2BL homologue G3MZR4, HIST1H2BL homologue G3N011, HIST1H2BL homologue G3N080, HIST1H2BL homologue G3N0F3, HIST1H2BL homologue G3N0L9, HIST1H2BL homologue G3N1G0, HIST1H2BL homologue G3N1R5, HIST1H2BL homologue G3N3L9, HIST1H2BL homologue G5E6I9, HIST1H2BL homologue G5E6T5, H2B1_BOVIN, H2B
  Histone H2A = any of LOC528006, HIST1H2AB homologue F2Z4G5, HIST1H2AJ homologue H2AC12, A0A3Q1N7K2, H2AC6, HIST2H2AA3 homologue H2AC21, HIST2H2AC homologue F1MRN2, H2AFJ (H2AJ), H2AZ2
  CHD6,CHD7,CHD8,(CHD9) = any of CHD6, CHD7, CHD8, CHD9
Evidence (PubMed): 28533432, 18378692, 28512350, 16095617, 34725129

Reaction 2: CHD8 binds WDR5
Reaction: CHD8 + WDR5 -> CHD8:WDR5
Compartment: nucleoplasm
Where:
  CHD8:WDR5 = complex of CHD8, WDR5
Evidence (PubMed): 18378692, 15960975, 16878130

Reaction 3: CHD8 binds beta-catenin to negatively regulate WNT-dependent gene expression
Reaction: CHD8 + CTNNB1 -> CTNNB1:CHD8
Compartment: nucleoplasm
Where:
  CTNNB1:CHD8 = complex of CHD8, CTNNB1
Evidence (PubMed): 18378692, 10921920, 10944533
Follows, from another pathway: Beta-catenin translocates to the nucleus (in TCF dependent signaling in response to WNT)

Reaction 4: CHD7 and CHD8 bind FAM124B
Reaction: CHD8 + FAM124B + CHD7 -> CHD7:CHD8:FAM124B
Compartment: nucleoplasm
Where:
  CHD7:CHD8:FAM124B = complex of CHD8, FAM124B, CHD7
Evidence (PubMed): 23285124, 20453063

Participating genes (55): A0A3Q1MEU7, A0A3Q1N7K2, A0A452DJK3, CHD6, CHD7, CHD8, CHD9, CTNNB1, E1B7N8, E1B896, E1B975, E1BAA6, E1BDE9, E1BHL3, E1BL10, E1BL49, E1BM22, E1BPK0, F1MJU1, F1MRN2, F1N6G1, F2Z4E8, F2Z4G5, FAM124B, G3MWH4, G3MXG1, G3MXG7, G3MXL0, G3MXT2, G3MYB1, G3MZR4, G3N011, G3N080, G3N0F3, G3N0L9, G3N1G0, G3N1R5, G3N3L9, G5E6I9, G5E6T5, H2AC12, H2AC20, H2AC21, H2AC6, H2AJ, H2AZ2, H2B, H2BC13, H2BC26, H3-3A, H4C3, LOC107131750, LOC115945173, LOC528006, WDR5